Terpenoid backbone biosynthesis - Brucella ceti TE28753-12
KEGG pathway bcee00900
Organism: Brucella ceti TE28753-12 (Prokaryotes > Bacteria > Alphaproteobacteria > Brucella)
Projected from a reference pathway through KEGG orthologs, so not all of it need apply to this organism.
Class: Metabolism > Metabolism of terpenoids and polyketides

Terpenoids, also known as isoprenoids, are a large class of natural products consisting of isoprene (C5) units. There are two biosynthetic pathways, the mevalonate pathway and the non-mevalonate pathway or the MEP/DOXP pathway, for the terpenoid building blocks: isopentenyl diphosphate (IPP) and dimethylallyl diphosphate (DMAPP). The action of prenyltransferases then generates higher-order building blocks: geranyl diphosphate (GPP), farsenyl diphosphate (FPP), and geranylgeranyl diphosphate (GGPP), which are the precursors of monoterpenoids (C10), sesquiterpenoids (C15), and diterpenoids (C20), respectively. Condensation of these building blocks gives rise to the precursors of sterols (C30) and carotenoids (C40). The MEP/DOXP pathway is absent in higher animals and fungi, but in green plants the MEP/DOXP and mevalonate pathways co-exist in separate cellular compartments. The MEP/DOXP pathway, operating in the plastids, is responsible for the formation of essential oil monoterpenes and linalyl acetate, some sesquiterpenes, diterpenes, and carotenoids and phytol. The mevalonate pathway, operating in the cytosol, gives rise to triterpenes, sterols, and most sesquiterpenes.

C5 isoprenoid biosynthesis, non-mevalonate pathway (module M00096, partly present):
1. D-Glyceraldehyde 3-phosphate + Pyruvate <=> 1-Deoxy-D-xylulose 5-phosphate. Pyruvate + D-Glyceraldehyde 3-phosphate <=> 1-Deoxy-D-xylulose 5-phosphate + CO2 (R05636, EC 2.2.1.7). Catalysed by 1-deoxy-D-xylulose-5-phosphate synthase: V568_101709.
2. 1-Deoxy-D-xylulose 5-phosphate => 2-C-Methyl-D-erythritol 4-phosphate. Reaction R05688. No gene is listed for this step.
3. 2-C-Methyl-D-erythritol 4-phosphate => 4-(Cytidine 5'-diphospho)-2-C-methyl-D-erythritol. 2-C-Methyl-D-erythritol 4-phosphate + CTP <=> 4-(Cytidine 5'-diphospho)-2-C-methyl-D-erythritol + Diphosphate (R05633, EC 2.7.7.60). Catalysed by 2-C-methyl-D-erythritol 4-phosphate cytidylyltransferase / 2-C-methyl-D-erythritol 2,4-cyclodiphosphate synthase: ispDF (V568_100962).
4. 4-(Cytidine 5'-diphospho)-2-C-methyl-D-erythritol => 2-Phospho-4-(cytidine 5'-diphospho)-2-C-methyl-D-erythritol. 4-(Cytidine 5'-diphospho)-2-C-methyl-D-erythritol + ATP <=> 2-Phospho-4-(cytidine 5'-diphospho)-2-C-methyl-D-erythritol + ADP (R05634, EC 2.7.1.148). Catalysed by 4-diphosphocytidyl-2-C-methyl-D-erythritol kinase: V568_101750.
5. 2-Phospho-4-(cytidine 5'-diphospho)-2-C-methyl-D-erythritol => 2-C-Methyl-D-erythritol 2,4-cyclodiphosphate. 2-Phospho-4-(cytidine 5'-diphospho)-2-C-methyl-D-erythritol <=> 2-C-Methyl-D-erythritol 2,4-cyclodiphosphate + CMP (R05637, EC 4.6.1.12). Catalysed by 2-C-methyl-D-erythritol 4-phosphate cytidylyltransferase / 2-C-methyl-D-erythritol 2,4-cyclodiphosphate synthase: ispDF.
6. 2-C-Methyl-D-erythritol 2,4-cyclodiphosphate => 1-Hydroxy-2-methyl-2-butenyl 4-diphosphate. 2-C-Methyl-D-erythritol 2,4-cyclodiphosphate + 2 Reduced ferredoxin <=> 1-Hydroxy-2-methyl-2-butenyl 4-diphosphate + H2O + 2 Oxidized ferredoxin (R08689, EC 1.17.7.1). Catalysed by (E)-4-hydroxy-3-methylbut-2-enyl-diphosphate synthase: ispG (V568_100290). Alternatively: 1-Hydroxy-2-methyl-2-butenyl 4-diphosphate + H2O + Oxidized flavodoxin <=> 2-C-Methyl-D-erythritol 2,4-cyclodiphosphate + Reduced flavodoxin (R10859, EC 1.17.7.3). Catalysed by (E)-4-hydroxy-3-methylbut-2-enyl-diphosphate synthase: ispG.
7. 1-Hydroxy-2-methyl-2-butenyl 4-diphosphate => Isopentenyl diphosphate. 1-Hydroxy-2-methyl-2-butenyl 4-diphosphate + 2 Reduced ferredoxin + 2 H+ <=> Isopentenyl diphosphate + 2 Oxidized ferredoxin + H2O (R05884, EC 1.17.7.4). Catalysed by 4-hydroxy-3-methylbut-2-en-1-yl diphosphate reductase: ispH (V568_101666).
8. Isopentenyl diphosphate <=> Dimethylallyl diphosphate. Reaction R01123. No gene is listed for this step.

C10-C20 isoprenoid biosynthesis, bacteria (module M00364, partly present):
1. Dimethylallyl diphosphate + Isopentenyl diphosphate => Geranyl diphosphate. Dimethylallyl diphosphate + Isopentenyl diphosphate <=> Diphosphate + Geranyl diphosphate (R01658, EC 2.5.1.1). Catalysed by farnesyl diphosphate synthase: V568_100291.
2. Geranyl diphosphate + Isopentenyl diphosphate => trans,trans-Farnesyl diphosphate. Geranyl diphosphate + Isopentenyl diphosphate <=> Diphosphate + trans,trans-Farnesyl diphosphate (R02003, EC 2.5.1.10). Catalysed by farnesyl diphosphate synthase: V568_100291.
3. trans,trans-Farnesyl diphosphate + Isopentenyl diphosphate => Geranylgeranyl diphosphate. Reaction R02061. No gene is listed for this step.

Further reactions:
  Acetyl-CoA <=> Acetoacetyl-CoA. 2 Acetyl-CoA <=> CoA + Acetoacetyl-CoA (R00238, EC 2.3.1.9). Catalysed by acetyl-CoA C-acetyltransferase: V568_200556, V568_100295, V568_200916.
  trans-Anhydromevalonate 5-phosphate => Isopentenyl phosphate. trans-Anhydromevalonate 5-phosphate <=> Isopentenyl phosphate + CO2 (R12895, EC 4.1.1.126). Catalysed by flavin prenyltransferase: V568_201073.
  1-Hydroxy-2-methyl-2-butenyl 4-diphosphate => Dimethylallyl diphosphate. Dimethylallyl diphosphate + 2 Oxidized ferredoxin + H2O <=> 1-Hydroxy-2-methyl-2-butenyl 4-diphosphate + 2 Reduced ferredoxin + 2 H+ (R08210, EC 1.17.7.4). Catalysed by 4-hydroxy-3-methylbut-2-en-1-yl diphosphate reductase: ispH.
  trans,trans-Farnesyl diphosphate => di-trans,poly-cis-Undecaprenyl diphosphate. trans,trans-Farnesyl diphosphate + 8 Isopentenyl diphosphate <=> di-trans,poly-cis-Undecaprenyl diphosphate + 8 Diphosphate (R06447, EC 2.5.1.31). Catalysed by undecaprenyl diphosphate synthase: V568_100921.
  trans,trans-Farnesyl diphosphate => all-trans-Octaprenyl diphosphate. trans,trans-Farnesyl diphosphate + 5 Isopentenyl diphosphate <=> all-trans-Octaprenyl diphosphate + 5 Diphosphate (R09248, EC 2.5.1.90). Catalysed by octaprenyl-diphosphate synthase: V568_101744.

Compounds on the reference map, across all species:
Pyruvate; Acetyl-CoA; D-Glyceraldehyde 3-phosphate; Isopentenyl diphosphate; Dimethylallyl diphosphate; Acetoacetyl-CoA; Geranyl diphosphate; Geranylgeranyl diphosphate; (S)-3-Hydroxy-3-methylglutaryl-CoA; (R)-Mevalonate; trans,trans-Farnesyl diphosphate; (R)-5-Phosphomevalonate; (2E,6E)-Farnesol; (R)-5-Diphosphomevalonate; all-trans-Hexaprenyl diphosphate; cis-1,4-Polyisoprene; 2-trans,6-trans-Farnesal; all-trans-Nonaprenyl diphosphate; all-trans-Octaprenyl diphosphate; all-trans-Heptaprenyl diphosphate; Protein C-terminal S-farnesyl-L-cysteine; di-trans,poly-cis-Undecaprenyl diphosphate; Protein C-terminal S-farnesyl-L-cysteine methyl ester; Phytyl diphosphate; ditrans,polycis-Polyprenyl diphosphate; Polyprenol; 2-C-Methyl-D-erythritol 4-phosphate; 4-(Cytidine 5'-diphospho)-2-C-methyl-D-erythritol; 2-Phospho-4-(cytidine 5'-diphospho)-2-C-methyl-D-erythritol; 1-Deoxy-D-xylulose 5-phosphate; 2-C-Methyl-D-erythritol 2,4-cyclodiphosphate; 1-Hydroxy-2-methyl-2-butenyl 4-diphosphate; Isoprene; 2-cis,6-trans-Farnesyl diphosphate; all-trans-Decaprenyl diphosphate; trans,octacis-Decaprenyl diphosphate; Farnesylcysteine; 2-cis,6-cis-Farnesyl diphosphate; tritrans,heptacis-Undecaprenyl diphosphate; trans,polycis-Polyprenyl diphosphate; S-Farnesyl protein; trans,trans-Farnesyl phosphate; Isopentenyl phosphate; (R)-Mevalonate 3-phosphate; (R)-Mevalonate 3,5-bisphosphate; trans-Anhydromevalonate 5-phosphate

Related pathways:
  Glycolysis / Gluconeogenesis; Ubiquinone and other terpenoid-quinone biosynthesis; Cysteine and methionine metabolism; Carotenoid biosynthesis
